A KEGG organism pathway
Organism: Dipodomys ordii (Ord's kangaroo rat) (Eukaryotes > Animals > Mammals > Rodents)
Genes are placed on KEGG's reference pathway by orthology. The organism may not use every step.

[Interactions and regulation (reference wiring, genes placed by orthology)]
* Tp53 has lost its interaction with Cdkn1a, Gadd45a/Gadd45b/Gadd45g, Bax, Bak1, Ddb2 and Polk.
* Smo activates Sufu.
* Sufu has lost its interaction with Gli1/Gli2/Gli3.
* Gli1/Gli2/Gli3 induces expression of Bmp2/Bmp4, Hhip, Gli1, Ptch1/Ptch2 and Wnt2 group (Wnt2, Wnt2b, Wnt3a, Wnt3, Wnt4, Wnt5a, Wnt6, Wnt7a, Wnt7b, Wnt9a, Wnt9b, Wnt10b, Wnt10a, Wnt11, Wnt16, Wnt1).
* Wnt2 group activates Fzd2 group (Fzd2, Fzd3, Fzd4, Fzd8, Fzd5, Fzd6, Fzd7, Fzd1, Fzd10, Fzd9).
* Fzd2 group activates Dvl2/Dvl1/Dvl3.
* Dvl2/Dvl1/Dvl3 inhibits Gsk3b.
* Kif7 binds Sufu.

[Genes]
* Wnt2 (105988348): wingless-type MMTV integration site family, member 2 [K00182]
* Wnt2b (105991918): wingless-type MMTV integration site family, member 2 [K00182]
* Wnt3a (105985164): protein Wnt-3a [K00312]
* Wnt3 (105998530): proto-oncogene Wnt-3 [K00312]
* Wnt4 (105998559): wingless-type MMTV integration site family, member 4 [K00408]
* Wnt5a (105996612): wingless-type MMTV integration site family, member 5 [K00444]
* Wnt6 (106003030): wingless-type MMTV integration site family, member 6 [K00445]
* Wnt7a (105981319): wingless-type MMTV integration site family, member 7 [K00572]
* Wnt7b (105992736): wingless-type MMTV integration site family, member 7 [K00572]
* Wnt9a (105985165): wingless-type MMTV integration site family, member 9 [K01064]
* Wnt9b (105998517): wingless-type MMTV integration site family, member 9 [K01064]
* Wnt10b (105987493): wingless-type MMTV integration site family, member 10 [K01357]
* Wnt10a (106001405): wingless-type MMTV integration site family, member 10 [K01357]
* Wnt11 (105983983): wingless-type MMTV integration site family, member 11 [K01384]
* Wnt16 (105988365): wingless-type MMTV integration site family, member 16 [K01558]
* Apc (105988701): adenomatous polyposis coli protein isoform X1 [K02085]
* Apc2 (105990328): adenomatous polyposis coli protein 2 [K02085]
* Axin1 (105982203): axin-1 [K02157]
* Bax (105994373): apoptosis regulator BAX [K02159]
* Fzd2 (105997502): frizzled 2 [K02235]
* Fzd3 (105991571): frizzled-3 [K02329]
* Dvl2 (105983459): segment polarity protein dishevelled [K02353]
* Dvl1 (105997083): segment polarity protein dishevelled [K02353]
* Dvl3 (105998365): segment polarity protein dishevelled [K02353]
* Fzd4 (105984094): frizzled 4 [K02354]
* Fzd8 (105980385): frizzled 5/8 [K02375]
* Fzd5 (105995255): frizzled 5/8 [K02375]
* Fzd6 (105982859): frizzled 6 [K02376]
* Fzd7 (105982596): frizzled 1/7 [K02432]
* Fzd1 (105992973): frizzled 1/7 [K02432]
* Tcf7 (105996789): transcription factor 7 isoform X1 [K02620]
* Fzd10 (105990599): frizzled 9/10 [K02842]
* Fzd9 (105997310): frizzled 9/10 [K02842]
* Gsk3b (105987982): glycogen synthase kinase-3 beta isoform X1 [K03083; EC 2.7.11.26]
* Wnt1 (105987495): wingless-type MMTV integration site family, member 1 [K03209]
* Polk (105992438): DNA polymerase kappa isoform X1 [K03511; EC 2.7.7.7]
* Axin2 (106000715): axin-2 [K04385]
* Gadd45a (105988868): growth arrest and DNA damage-inducible protein GADD45 alpha [K04402]
* Gadd45b (105990235): growth arrest and DNA damage-inducible protein GADD45 beta [K04402]
* Gadd45g (106001326): growth arrest and DNA damage-inducible protein GADD45 gamma [K04402]
* Tp53 (105983546): cellular tumor antigen p53 isoform X1 [K04451]
* Tcf7l1 (106000204): transcription factor 7-like 1 [K04490]
* Tcf7l2 (105986725): transcription factor 7-like 2 [K04491]
* Lef1 (105991153): lymphoid enhancer-binding factor 1 [K04492]
* Bmp4 (105982610): bone morphogenetic protein 4 [K04662]
* Ptch1 (105999815): patched 1 [K06225]
* Smo (105988344): smoothened [K06226]
* Sufu (105986622): suppressor of fused homolog isoform X1 [K06229]
* Gli3 (105998321): transcriptional activator GLI3 [K06230]
* Hhip (105995673): hedgehog interacting protein [K06231]
* Cdkn1a (105995758): cyclin-dependent kinase inhibitor 1 [K06625]
* Ddb2 (105996079): DNA damage-binding protein 2 isoform X1 [K10140]
* Ptch2 (105986077): patched 2 [K11101]
* Bak1 (105999887): bcl-2 homologous antagonist/killer [K14021]
* Gli1 (105989241): zinc finger protein GLI1 isoform X1 [K16797]
* Gli2 (105988922): zinc finger protein GLI2 [K16798]
* Kif7 (105982302): kinesin family member 7 [K18806]
* Bmp2 (105981433): bone morphogenetic protein 2 [K21283]

Name of this pathway: Basal cell carcinoma - Dipodomys ordii (Ord's kangaroo rat)
KEGG pathway dord05217
Class: Human Diseases > Cancer: specific types
